L-proline degradation into L-glutamate in Spirosoma fluviale

Class: Amino-acid degradation. Proteins placed by automatic annotation (unreviewed entries).

Sub-pathway: L-glutamate from L-proline
Step 2 of 2: L-glutamate gamma-semialdehyde dehydrogenase (EC 1.2.1.88). Genes: SAMN06269250_5345 (A0A286GN92)
  L-glutamate 5-semialdehyde + NAD(+) + H2O = L-glutamate + NADH + 2 H(+) [RHEA:30235]
